Pseudomonas chlororaphis (jmcamza/biotech-strains-gems): Methionine Metabolism
Organism: Pseudomonas chlororaphis
17 reactions and 16 genes.
The model file names no subsystems; reactions are grouped by the subsystem or pathway that their identifiers have in BiGG, VMH, KEGG or MetaCyc, so a group may be only a fragment of its pathway.

1. Homoserine O trans acetylase, EC 2.3.1.31
   Acetyl-CoA + L-Homoserine <=> CoA + O Acetyl L homoserine  (cytosol)
   Genes: WP_007921185.1 and WP_038636097.1

2. O acetylhomoserine  thiol  lyase, EC 2.5.1.49
   Hydrogen sulfide + O Acetyl L homoserine => Acetate + H+ + L-Homocysteine  (cytosol)

3. Adenosylhomocysteinase, EC 3.3.1.1
   S-Adenosyl-L-homocysteine + H2O <=> Adenosine + L-Homocysteine  (cytosol)
   Genes: WP_009045993.1

4. Cystathionine beta synthase, EC 4.2.1.22
   L-Homocysteine + L-Serine => L-Cystathionine + H2O  (cytosol)
   Genes: WP_038631065.1

5. Cystathionine g lyase, EC 4.4.1.1
   L-Cystathionine + H2O => 2-Oxobutanoate + L-Cysteine + Ammonium  (cytosol)
   Genes: WP_016702204.1

6. Cystathionine b-lyase, EC 4.4.1.8
   L-Cystathionine + H2O => L-Homocysteine + Ammonium + Pyruvate  (cytosol)
   Genes: WP_009048109.1

7. Homocysteine S-methyltransferase, EC 2.1.1.10
   S-Adenosyl-L-methionine + L-Homocysteine => S-Adenosyl-L-homocysteine + H+ + L-Methionine  (cytosol)
   Genes: WP_038635794.1

8. S-adenosylhomocysteine nucleosidase, EC 3.2.2.9
   S-Adenosyl-L-homocysteine + H2O => Adenine + S-Ribosyl-L-homocysteine  (cytosol)
   Genes: WP_038632729.1

9. Methionine adenosyltransferase, EC 2.5.1.6
   ATP + H2O + L-Methionine => S-Adenosyl-L-methionine + Phosphate + Diphosphate  (cytosol)
   Genes: WP_009051273.1

10. Methionine g lyase, EC 4.4.1.11
   H2O + L-Methionine => 2-Oxobutanoate + Ammonium + Methanethiol  (cytosol)
   Genes: WP_009048109.1

11. Methionine oxidation (spontaneous)
   Hydrogen peroxide + L-Methionine => H2O + L-Methionine Sulfoxide  (cytosol)
   Genes: none (spontaneous)

12. L-methionine-S-oxide reductase, EC 1.8.4.14
   L-Methionine Sulfoxide + Reduced thioredoxin => H2O + L-Methionine + Oxidized thioredoxin  (cytosol)
   Genes: WP_038631679.1 or (WP_003206727.1 and WP_009046641.1) or (WP_009046641.1 and WP_028683460.1)

13. Methionine oxidation 2 (spontaneous)
   Hydrogen peroxide + L-Methionine => H2O + L-methionine-R-sulfoxide  (cytosol)
   Genes: none (spontaneous)

14. L-methionine-R-sulfoxide reductase, EC 1.8.4.14
   L-methionine-R-sulfoxide + Reduced thioredoxin => H2O + L-Methionine + Oxidized thioredoxin  (cytosol)
   Genes: WP_009050114.1 or WP_038631679.1 or (WP_003206727.1 and WP_009050114.1) or (WP_009050114.1 and WP_028683460.1)

15. Homocysteine Methyltransferase, EC 2.1.1.10
   L-Homocysteine + S-Methyl-L-methionine => H+ + 2 L-Methionine  (cytosol)
   Genes: WP_038635794.1

16. Methionine synthase, EC 2.1.1.13
   5-Methyltetrahydrofolate + L-Homocysteine => H+ + L-Methionine + 5,6,7,8-Tetrahydrofolate  (cytosol)
   Genes: WP_009050583.1 or WP_028682872.1

17. METS, EC 2.1.1.13
   5-Methyltetrahydrofolate + L-Homocysteine => L-Methionine + 5,6,7,8-Tetrahydrofolate  (cytosol)
   Genes: WP_009050583.1

Genes: WP_009045993.1, WP_038632729.1, WP_016702204.1, WP_009048109.1, WP_038631065.1, WP_038635794.1, WP_007921185.1, WP_038636097.1, WP_009051273.1, WP_009050583.1, WP_028682872.1, WP_038631679.1, WP_003206727.1, WP_009046641.1, WP_028683460.1, WP_009050114.1